Methionine biosynthesis in Listeria innocua Clip11262

Genome GCF_000195795.1 (Bacilli); 7 of 10 orthologous groups present.

- ThrA, Homoserine dehydrogenase (COG0460; EC 1.1.1.3): LIN_RS13925 (WP_003768381.1, 428 aa)
  (1) L-homoserine + NAD(+) = L-aspartate 4-semialdehyde + NADH + H(+). (2) L-homoserine + NADP(+) = L-aspartate 4-semialdehyde + NADPH + H(+)
- MetC, Cystathionine gamma-synthase (COG0626; EC 2.5.1.48): LIN_RS09100 (WP_010990954.1, 390 aa), LIN_RS09105 (WP_010990955.1, 374 aa)
  O-succinyl-L-homoserine + L-cysteine = L,L-cystathionine + succinate + H(+)
- MET2, Homoserine O-acetyltransferase (COG2021; EC 2.3.1.31): LIN_RS03110 (WP_003760766.1, 368 aa)
  L-homoserine + acetyl-CoA = O-acetyl-L-homoserine + CoA
- MET17, O-acetylhomoserine sulfhydrylase (COG2873; EC 2.5.1.49): LIN_RS03115 (WP_010990507.1, 425 aa)
  O-acetyl-L-homoserine + methanethiol = L-methionine + acetate + H(+)
- MetE, Methionine synthase II (cobalamin-independent) (COG0620; EC 2.1.1.14): LIN_RS04295 (WP_010990639.1, 367 aa), LIN_RS09110 (WP_010990956.1, 765 aa)
  5-methyltetrahydropteroyltri-L-glutamate + L-homocysteine = tetrahydropteroyltri-L-glutamate + L-methionine
- MetH1, Methionine synthase I (cobalamin-dependent), methyltransferase domain (COG0646; EC 2.1.1.13): LIN_RS09095 (WP_010990953.1, 617 aa)
  (6S)-5-methyl-5,6,7,8-tetrahydrofolate + L-homocysteine = (6S)-5,6,7,8-tetrahydrofolate + L-methionine
- MetK, S-adenosylmethionine synthetase (COG0192; EC 2.5.1.6): LIN_RS09030 (WP_003762563.1, 399 aa)
  L-methionine + ATP + H2O = S-adenosyl-L-methionine + phosphate + diphosphate
Not found in this genome: MetA (COG1897), MetH2 (COG1410), MetK2 (COG1812)
